Fsip2
Organism: Rattus norvegicus (translated from human by orthology)
Evidence: text mining, prediction, high-throughput screens or automatic expansion of pathway diagrams; not curated as such by hand
Identifier: A0A096MJX4

Text-mined or predicted regulation:
1. Transcription factors without a cited paper, each regulates transcription of Fsip2: A0A8I5ZMQ8, Esr1, Foxa1, Foxp1, Gata2, Gata3, Hnf4a, Tal1, Tfap2c [PAZAR, DoRothEA confidence D]; Rad21 [ENCODE-proximal]